Exchange and demand reactions in Brevinema sp.
Subsystem of Brevinema_sp__MAG_01__testmultiplegenomes_RAST_fbamodel_SEED_model (TheMEMOLab/SalmonMicrobialGenomeAtlas_SMGA), a genome-scale metabolic model of Brevinema sp.. It holds 118 reactions.

Boundary reactions, extracellular_0, both ways: H+; Adenosine; Pb; L-alanylglycine; Deoxyuridine; ala-L-Thr-L; ala-L-glu-L; Salicin; Cd2+; Cbl; Inosine; GLUM; D-Fructose; L-Glutamate; Na+; Cytidine; Cu2+; Thymidine; D-Mannitol; Cys-Gly; L-Arginine; Ornithine; Maltose; Gly-Met; Phosphate; Deoxyadenosine; Uridine; ala-L-asp-L; Deoxycytidine; Sucrose; Dulcose; Gly-Phe; Spermidine; Ferrichrome; N-Acetyl-D-glucosamine; Gly-Cys; Ursin; Deoxyguanosine; Putrescine; Gly-Gln; Deoxyinosine; Sorbitol; Mg; D-Mannose; L-Lactate; L-Tryptophan; Gly-Tyr; fe3; Hg2+; Ala-Leu; gly-asp-L; D-Glucose; TRHL; gly-pro-L; Gly-Leu; BIOT; O2; gly-glu-L; Ala-Gln; met-L-ala-L; gly-asn-L; Methanol; Ala-His; CELB; Ala-Ala; Enterobactin; Fe-enterochlin; CO2; Methane; H2; H2O; L-Lysine; L-Histidine; L-Isoleucine; Niacin; L-Methionine; Glycine; L-Tyrosine; L-Threonine; PAN; L-Serine; L-Alanine; Heme; L-Leucine; L-Phenylalanine; Riboflavin; Thiamin; Pyridoxal; Folate; L-Asparagine; L-Proline; S-Adenosyl-L-methionine; L-Cysteine; L-Valine; L-Glutamine; L-Aspartate; Co2+; 5-Aminolevulinate; 1,2-Diacyl-sn-glycerol dioctadecanoyl; GTP; ddca; Zn2+; NADP; TTP; Myristic acid; 4-Hydroxybenzoate; BET; Maltoheptaose; Mn2+; CoA; meso-2,6-Diaminopimelate; Ca2+; Sulfate; NH3; K+; Chorismate; Cl-.
Boundary reactions, cytosol_0, both ways: Biomass.